Phosphatidylethanolamine biosynthesis in Targowskia paracuniculus

Class: Phospholipid metabolism. Proteins placed by automatic annotation (unreviewed entries).

Sub-pathway: phosphatidylethanolamine from CDP-diacylglycerol
Step 2 of 2: phosphatidylserine decarboxylase (EC 4.1.1.65). Genes: psd (B0187_02810, A0A1T0ATS0)
  a 1,2-diacyl-sn-glycero-3-phospho-L-serine + H(+) = a 1,2-diacyl-sn-glycero-3-phosphoethanolamine + CO2 [RHEA:20828]
